Iron-sulfur cluster biosynthesis in Blastobotrys ciferrii

Class: Cofactor biosynthesis. Proteins placed by automatic annotation (unreviewed entries).

Other members. Genes: TRICI_000826 (A0A642VA90)
